External stimuli response > pathogen > effector-triggered immunity (ETI) network > EDS1-PAD4/SAG101 signalling heterodimers > component EDS1
Brassica napus, MapMan bin assignment (PLAZA 5.0)

Identifier: 26.9.2.4.1
Parent bin: External stimuli response > pathogen > effector-triggered immunity (ETI) network > EDS1-PAD4/SAG101 signalling heterodimers

Genes assigned to this bin (7):
A01p25400 A01p25390 C01p31820 A06p19590 C01p31800 C01p31830 C08p22990
